Thiamine metabolism in Actibacterium sp. EMB200-NS6
Subsystem of KBase model GCF_001305615.1, a genome-scale metabolic model of Actibacterium sp. EMB200-NS6. It holds 7 reactions and 5 genes.
The model file names no subsystems; reactions are grouped by the subsystem or pathway that their identifiers have in BiGG, VMH, KEGG or MetaCyc, so a group may be only a fragment of its pathway.

- ATP + Toxopyrimidine ⇌ ADP + H+ + 4-Amino-5-phosphomethyl-2-methylpyrimidine in the cytosol. ATP:4-amino-5-hydroxymethyl-2-methylpyrimidine 5-phosphotransferase (EC 2.7.1.49), encoded by TQ29_RS09700.
- ATP + H+ + 4-Amino-5-phosphomethyl-2-methylpyrimidine ⇌ ADP + 4-Amino-2-methyl-5-diphosphomethylpyrimidine in the cytosol. ATP:4-amino-2-methyl-5-phosphomethylpyrimidine phosphotransferase (EC 2.7.4.7), encoded by TQ29_RS09700.
- 4-Methyl-5--2-phosphoethyl-thiazole + 4-Amino-2-methyl-5-diphosphomethylpyrimidine ⇌ PPi + Thiamine phosphate in the cytosol. 2-methyl-4-amino-5-hydroxymethylpyrimidine-diphosphate:4-methyl-5-(2-phosphoethyl)-thiazole 2-methyl-4-aminopyridine-5-methenyltransferase (EC 2.5.1.3), encoded by TQ29_RS09720.
- ATP + H+ + Thiamine phosphate → ADP + TPP in the cytosol. ATP:thiamin-phosphate phosphotransferase (EC 2.7.4.16), no gene assigned.
- ATP + Thiamin ⇌ AMP + TPP + H+ in the cytosol. ATP:thiamine diphosphotransferase (EC 2.7.6.2), encoded by TQ29_RS12015.
- Glycine → 3 H+ + Iminoglycine in the cytosol. glycine oxidase (EC 1.4.3.19), encoded by TQ29_RS09705.
- Pyruvate + H+ + Glyceraldehyde3-phosphate → CO2 + 1-deoxy-D-xylulose5-phosphate in the cytosol. 1-Deoxy-D-xylulose-5-phosphate pyruvate-lyase (carboxylating) (EC 2.2.1.7), encoded by TQ29_RS17280.

Genes: TQ29_RS09720, TQ29_RS09700, TQ29_RS09705, TQ29_RS12015, TQ29_RS17280